Regulation of leaf development

Organism: Corymbia citriodora
Source: Plant Reactome R-CCI-9627657; GO: leaf development (GO:0048366)

Inferred computationally, by protein orthology, from the curated rice pathway; names of forms and residue numbers follow that pathway's proteins.

Part of: Vegetative structure development
Sub-pathways:
- Trans-zeatin biosynthesis

Members (sub-pathways included) (1): gene-BT93_J0981